Lysine biosynthesis - Tenacibaculum platacis
KEGG pathway tplt00300
Organism: Tenacibaculum platacis (Prokaryotes > Bacteria > Bacteroidota > Tenacibaculum)
Projected from a reference pathway through KEGG orthologs, so not all of it need apply to this organism.
Only part of this genome's gene assignments is listed here.
Class: Metabolism > Amino acid metabolism

## Lysine biosynthesis, DAP aminotransferase pathway, aspartate => lysine (module M00527, complete in this genome)
1. L-Aspartate => 4-Phospho-L-aspartate. Reaction R00480.
2. 4-Phospho-L-aspartate => L-Aspartate 4-semialdehyde. L-Aspartate 4-semialdehyde + Orthophosphate + NADP+ <=> 4-Phospho-L-aspartate + NADPH + H+ (R02291, EC 1.2.1.11). Catalysed by aspartate-semialdehyde dehydrogenase: asd (T19A05C_2519).
3. L-Aspartate 4-semialdehyde => (2S,4S)-4-Hydroxy-2,3,4,5-tetrahydrodipicolinate. Reaction R10147.
4. (2S,4S)-4-Hydroxy-2,3,4,5-tetrahydrodipicolinate => 2,3,4,5-Tetrahydrodipicolinate. 2,3,4,5-Tetrahydrodipicolinate + NAD+ + H2O <=> (2S,4S)-4-Hydroxy-2,3,4,5-tetrahydrodipicolinate + NADH + H+ (R04198, EC 1.17.1.8). Catalysed by 4-hydroxy-tetrahydrodipicolinate reductase: dapB (T19A05C_3702). Alternatively: 2,3,4,5-Tetrahydrodipicolinate + NADP+ + H2O <=> (2S,4S)-4-Hydroxy-2,3,4,5-tetrahydrodipicolinate + NADPH + H+ (R04199, EC 1.17.1.8). Catalysed by 4-hydroxy-tetrahydrodipicolinate reductase: dapB.
5. 2,3,4,5-Tetrahydrodipicolinate <=> LL-2,6-Diaminoheptanedioate. Reaction R07613.
6. LL-2,6-Diaminoheptanedioate <=> meso-2,6-Diaminoheptanedioate (R02735, EC 5.1.1.7). Catalysed by diaminopimelate epimerase: dapF (T19A05C_0280).
7. meso-2,6-Diaminoheptanedioate => L-Lysine. Reaction R00451.

## Further reactions
2,3,4,5-Tetrahydrodipicolinate => N-Succinyl-2-L-amino-6-oxoheptanedioate. Succinyl-CoA + 2,3,4,5-Tetrahydrodipicolinate + H2O <=> CoA + N-Succinyl-2-L-amino-6-oxoheptanedioate (R04365, EC 2.3.1.117). Catalysed by 2,3,4,5-tetrahydropyridine-2,6-dicarboxylate N-succinyltransferase: dapD (T19A05C_0406).
meso-2,6-Diaminoheptanedioate => UDP-N-acetylmuramoyl-L-alanyl-gamma-D-glutamyl-meso-2,6-diaminopimelate. ATP + UDP-N-acetylmuramoyl-L-alanyl-D-glutamate + meso-2,6-Diaminoheptanedioate <=> ADP + Orthophosphate + UDP-N-acetylmuramoyl-L-alanyl-gamma-D-glutamyl-meso-2,6-diaminopimelate (R02788, EC 6.3.2.13). Catalysed by UDP-N-acetylmuramoyl-L-alanyl-D-glutamate--2,6-diaminopimelate ligase: murE (T19A05C_1584).
UDP-N-acetylmuramoyl-L-alanyl-gamma-D-glutamyl-meso-2,6-diaminopimelate => UDP-N-acetylmuramoyl-L-alanyl-D-glutamyl-6-carboxy-L-lysyl-D-alanyl-D-alanine. ATP + UDP-N-acetylmuramoyl-L-alanyl-gamma-D-glutamyl-meso-2,6-diaminopimelate + D-Alanyl-D-alanine <=> ADP + Orthophosphate + UDP-N-acetylmuramoyl-L-alanyl-D-glutamyl-6-carboxy-L-lysyl-D-alanyl-D-alanine (R04617, EC 6.3.2.10). Catalysed by UDP-N-acetylmuramoyl-tripeptide--D-alanyl-D-alanine ligase: murF (T19A05C_1391).

## Modules complete in this genome
Lysine biosynthesis, DAP aminotransferase pathway, aspartate => lysine (M00527)
